Ethylene biosynthesis and signaling

Organism: Humulus lupulus var. lupulus
Source: Plant Reactome R-HLP-5225808

Inferred computationally, by protein orthology, from the curated rice pathway; names of forms and residue numbers follow that pathway's proteins.

Part of: Hormone signaling, transport, and metabolism
Sub-pathways:
- Ethylene biosynthesis from methionine
- Ethylene mediated signaling

Members (sub-pathways included) (23): HUMLU_pri_000115F.g54.t1, HUMLU_pri_000125F.g70.t1, HUMLU_pri_000185F.g19.t1, HUMLU_pri_000193F.g61.t1, HUMLU_pri_000228F.g40.t1, HUMLU_pri_000364F.g29.t1, HUMLU_pri_000984F.g1.t1, HUMLU_pri_001103F.g3.t1, HUMLU_pri_001124F.g20.t1, HUMLU_pri_001211F.g59.t1, HUMLU_pri_001318F.g11.t1, HUMLU_pri_001381F.g2.t1, HUMLU_pri_001480F.g17.t1, HUMLU_pri_001734F.g49.t2, HUMLU_pri_002256F.g24.t1, HUMLU_pri_003317F.g28.t1, HUMLU_pri_004044F.g9.t1, HUMLU_pri_004097F.g14.t1, HUMLU_pri_004158F.g21.t1, HUMLU_pri_004175F.g11.t1, HUMLU_pri_004579F.g4.t1, HUMLU_pri_004857F.g9.t1, HUMLU_pri_006713F.g2.t1